EMBL GEMs Alkalispirochaeta americana ASpG1: 4 hydroxyphenylacetate catabolism
Organism: Alkalispirochaeta americana ASpG1
7 reactions and 2 genes.
The model file names no subsystems; reactions are grouped by the subsystem or pathway that their identifiers have in BiGG, VMH, KEGG or MetaCyc, so a group may be only a fragment of its pathway.

reaction | equation | compartment | EC | gene rule | PMID
4HOXPACMOF: 4 hydroxyphenylacetate 3 monooxygenase FADH2 | FADH2 + O2 + 4-Hydroxyphenylacetate -> FAD + H2O + 3-4-Dihydroxyphenylacetate | cytosol | 1.14.14.9 | - | -
DHPDO: 3 4 dihydroxyphenylacetate 2 3 dioxygenase | O2 + 3-4-Dihydroxyphenylacetate -> H+ + 2-Hydroxy-5-carboxymethylmuconate-Semialdehyde | cytosol | 1.13.11.15 | - | -
CMCMSAD: 4 carboxy 2 hydroxymuconate 6 semialdehyde dehydrogenase | H2O + NAD+ + 2-Hydroxy-5-carboxymethylmuconate-Semialdehyde -> 2 H+ + NADH + 5-Carboxymethyl-2-hydroxymuconate | cytosol | 1.2.1.60 | - | -
CMHMI: 5 carboxymethyl 2 hydroxymuconate delta isomerase | 5-Carboxymethyl-2-hydroxymuconate -> 5-Carboxy-2-oxohept-3-enedioate | cytosol | 5.3.3.10 | - | -
OPTCCL: 5 carboxy 2 oxohept 3 enedioate decarboxylation | H+ + 5-Carboxy-2-oxohept-3-enedioate -> CO2 + 2-Hydroxyhepta-2-4-dienedioate | cytosol | - | WP_076488201.1 | -
2HH24DDH: 2hh24dd hydratase | H2O + 2-Hydroxyhepta-2-4-dienedioate -> 4-Hydroxy-2-ketopimelate | cytosol | - | - | -
4H2KPILY: 4h2kpi Lyase | 4-Hydroxy-2-ketopimelate -> Pyruvate + Succinic semialdehyde | cytosol | 4.1.2.52 | WP_076488089.1 | -

Genes: WP_076488089.1, WP_076488201.1